Generation of precursor metabolites and energy

Organism: Oryza longistaminata
Source: Plant Reactome R-OLO-2961031; GO: generation of precursor metabolites and energy (GO:0006091)

Inferred computationally, by protein orthology, from the curated rice pathway; names of forms and residue numbers follow that pathway's proteins.

Part of: Metabolism and regulation
Contains the pathways:
- Mitochondrial pyruvate metabolism
- TCA cycle (plant)

Genes (sub-pathways included) (19): AMDW01035388.1_FG001, AMDW01075951.1_FG002, KN538693.1_FG051, KN538721.1_FG060, KN538735.1_FG008, KN538760.1_FG055, KN538806.1_FG050, KN538902.1_FG027, KN538903.1_FG001, KN539057.1_FG004, KN539281.1_FG005, KN539521.1_FG001, KN539595.1_FG007, KN539625.1_FG001, KN539852.1_FG002, KN540956.1_FG001, KN540957.1_FG002, KN541148.1_FG004, KN541834.1_FG002